Vesicle trafficking > endocytic trafficking > ESCRT-mediated sorting > ESCRT-III complex > associated component VPS46/CHMP1
Salvia bowleyana, MapMan bin assignment (PLAZA 5.0)

Identifier: 22.4.1.3.5
Parent bin: Vesicle trafficking > endocytic trafficking > ESCRT-mediated sorting > ESCRT-III complex

Genes assigned to this bin (1):
- SalBow6G2297
